Organism: Trifolium pratense
Source: MapMan bin assignment (PLAZA 5.0)

Genes assigned to this bin (1):
- TPR.G6479

MapMan bin: Protein modification > glycosylation > N-linked glycosylation > DPMS dolichol-phosphate-mannose synthase complex > membrane-anchor component DPMS3
Identifier: 18.1.1.2.3
Parent bin: Protein modification > glycosylation > N-linked glycosylation > DPMS dolichol-phosphate-mannose synthase complex
